Galactose metabolism in Clostridioides difficile ERR2221225
Subsystem of AGORA2 Clostridioides difficile ERR2221225, a genome-scale metabolic model of Clostridioides difficile ERR2221225, version 2.01. It holds 6 reactions and 10 genes.

- ATP + D-Galactose -> ADP + D-galactopyranose 1-phosphate + proton in the cytosol. Galactokinase (EC 2.7.1.6), no gene assigned. MetaNetX MNXR32659.
- D-galactopyranose 1-phosphate + proton + UTP <-> Diphosphate + UDP-D-galactose(2-) in the cytosol. Galactose-1-Phosphate Uridylyltransferase (EC 2.7.7.10, 2.7.7.64), encoded by ERR2221225.contigs.RAST.CDS.3719. Rhea 14212; KEGG R00502; MetaNetX MNXR100014.
- UDPglucose <-> UDP-D-galactose(2-) in the cytosol. UDPglucose 4-Epimerase (EC 5.1.3.2), encoded by ERR2221225.contigs.RAST.CDS.3350. KEGG R00291; MetaNetX MNXR105057.
- D-Glucose 1-phosphate + proton + UTP <-> Diphosphate + UDPglucose in the cytosol. UTP-Glucose-1-Phosphate Uridylyltransferase (EC 2.7.7.9), encoded by ERR2221225.contigs.RAST.CDS.3351 or ERR2221225.contigs.RAST.CDS.974. MetaNetX MNXR69105.
- Galactitol 1-phosphate + Nicotinamide adenine dinucleotide <-> proton + Nicotinamide adenine dinucleotide - reduced + D-Tagatose 6-phosphate in the cytosol. Galactitol-1-phosphate dehydrogenase (EC 1.1.1.251), encoded by ERR2221225.contigs.RAST.CDS.1743 or ERR2221225.contigs.RAST.CDS.530 or ERR2221225.contigs.RAST.CDS.1742 or ERR2221225.contigs.RAST.CDS.3373. MetaNetX MNXR2713.
- D-Tagatose 1,6-biphosphate <-> Dihydroxyacetone phosphate + Glyceraldehyde 3-phosphate in the cytosol. Tagatose-bisphosphate aldolase (EC 4.1.2.40), encoded by ERR2221225.contigs.RAST.CDS.3094 or ERR2221225.contigs.RAST.CDS.931. MetaNetX MNXR51075.

Genes: ERR2221225.contigs.RAST.CDS.3719, ERR2221225.contigs.RAST.CDS.3351, ERR2221225.contigs.RAST.CDS.974, ERR2221225.contigs.RAST.CDS.1743, ERR2221225.contigs.RAST.CDS.530, ERR2221225.contigs.RAST.CDS.1742, ERR2221225.contigs.RAST.CDS.3373, ERR2221225.contigs.RAST.CDS.3094, ERR2221225.contigs.RAST.CDS.931, ERR2221225.contigs.RAST.CDS.3350